Organism: Chara braunii

Inferred computationally, by protein orthology, from the curated rice pathway; names of forms and residue numbers follow that pathway's proteins.

Steps:

1. Lysine decarboxylase
L-Lys -> CO2 + cadaverine
Takes place in: cytosol
Catalyst: CBR_g72657, lysine decarboxylase activity (EC 4.1.1.18)
Where:
  L-Lys = L-lysinium(1+)

Participating genes (1): CBR_g72657

Name of the pathway: Lysine degradation I
Plant Reactome R-CBA-1119446; GO: L-lysine catabolic process (GO:0019477)

Part of: Amino acid catabolism